EMBL GEMs Halodesulfovibrio marinisediminis DSM 17456: Energy Metabolism
Organism: Halodesulfovibrio marinisediminis DSM 17456
10 reactions and 15 genes.
The model file names no subsystems; reactions are grouped by the subsystem or pathway that their identifiers have in BiGG, VMH, KEGG or MetaCyc, so a group may be only a fragment of its pathway.

1. Formate Dehydrogenase (menaquinone-8) (periplasm) 2 protons (FDH5r2pp), EC 1.2.2.1
   3 H+ [cytosol] + Menaquinone 8 [cytosol] + Formate [periplasm] => Menaquinol 8 [cytosol] + CO2 [periplasm] + 2 H+ [periplasm]
   Genes: WP_074216162.1 and WP_074216163.1 and WP_074216884.1 and WP_084539438.1

2. Quinon:iron(III) oxidoreductase (FERIRDe)
   2 Fe3+ [extracellular space] + Ubiquinol [cytosol] => 2 Fe2+ [extracellular space] + 2 H+ [extracellular space] + Ubiquinone [cytosol]

3. Flavodoxin : nadp reductase (FLNDPR2r)
   2 Flavodoxin reduced + H+ + Nicotinamide adenine dinucleotide - reduced + 2 Nicotinamide adenine dinucleotide phosphate <=> 2 Flavodoxin semi oxidized + Nicotinamide adenine dinucleotide + 2 Nicotinamide adenine dinucleotide phosphate - reduced  (cytosol)

4. NADH dehydrogenase (NADHDH)
   3 H+ [cytosol] + Nicotinamide adenine dinucleotide - reduced [cytosol] + Ubiquinone [cytosol] => Nicotinamide adenine dinucleotide [cytosol] + 2 H+ [extracellular space] + Ubiquinol [cytosol]
   Genes: WP_074215150.1 or WP_074215151.1 or WP_074216289.1 or WP_074216828.1 or WP_074216829.1

5. Succinate dehydrogenase cytochrome b (SUCD3)
   Flavin adenine dinucleotide reduced + Ubiquinone => Flavin adenine dinucleotide oxidized + Ubiquinol  (cytosol)
   Genes: WP_074217542.1

6. Hydrogenase (menaquinone8: 2 protons) (HYD2)
   2 H+ [cytosol] + H2 [cytosol] + Menaquinone 8 [cytosol] => Menaquinol 8 [cytosol] + 2 H+ [extracellular space]
   Genes: WP_074215486.1 and WP_084539305.1

7. Ferredoxin NADH linked hydrogenase (HYDFDN)
   3 H+ + Nicotinamide adenine dinucleotide - reduced + Ferredoxin (reduced form 4:2) => 2 H2 + Nicotinamide adenine dinucleotide + Ferredoxin (oxidized form 4:2)  (cytosol)
   Genes: WP_074215150.1 and WP_074215151.1 and WP_074216289.1

8. Ferredoxin NADPH linked hydrogenase (HYDFDN2r)
   2 H2 + Nicotinamide adenine dinucleotide phosphate + Ferredoxin (oxidized form 4:2) <=> 3 H+ + Nicotinamide adenine dinucleotide phosphate - reduced + Ferredoxin (reduced form 4:2)  (cytosol)
   Genes: WP_074215150.1 and WP_074215151.1 and WP_074216289.1

9. Rubredoxin oxidoreductase (RDXR)
   Nicotinamide adenine dinucleotide - reduced + 2 Rubredoxin oxidized => H+ + Nicotinamide adenine dinucleotide + 2 Rubredoxin reduced  (cytosol)
   Genes: WP_074215848.1 and WP_074215960.1

10. Rubredoxin oxygen reductase (ROO)
   4 H+ + O2 + 4 Rubredoxin reduced => 2 H2O + 4 Rubredoxin oxidized  (cytosol)
   Genes: WP_074215848.1 and WP_074215849.1

Genes: WP_074216162.1, WP_074216163.1, WP_074216884.1, WP_084539438.1, WP_074215486.1, WP_084539305.1, WP_074215150.1, WP_074215151.1, WP_074216289.1, WP_074216828.1, WP_074216829.1, WP_074215848.1, WP_074215960.1, WP_074215849.1, WP_074217542.1